Clusters of the STRING functional association network
Organism: Solanum tuberosum

Protein phosphatase PTC7 homolog: M0ZKQ1_SOLTU, M0ZNK0_SOLTU, M1A2F6_SOLTU, M1AEL0_SOLTU, M1AUH3_SOLTU, M1B0I3_SOLTU, M1B3C6_SOLTU, M1B917_SOLTU, M1BPF1_SOLTU, M1BPF9_SOLTU, M1BU88_SOLTU, M1CLR3_SOLTU, M1DDL5_SOLTU, M1DVU8_SOLTU, M1DYM7_SOLTU
Protein phosphatase PTC7 homolog: M0ZNK0_SOLTU, M1AEL0_SOLTU, M1B0I3_SOLTU, M1BPF1_SOLTU, M1BPF9_SOLTU, M1BU88_SOLTU, M1CLR3_SOLTU, M1DDL5_SOLTU, M1DVU8_SOLTU, M1DYM7_SOLTU
Elongation factor 4, and Protein phosphatase PTC7 homolog: M1B0I3_SOLTU, M1BU88_SOLTU, M1CLR3_SOLTU, M1DDL5_SOLTU, M1DVU8_SOLTU
Preribosome, large subunit precursor, and The Brix domain is found in a number of eukaryotic proteins including SSF proteins from yeast and humans, Arabidopsis thaliana Peter Pan-like protein and several hypothetical proteins.: M0ZHV3_SOLTU, M0ZI42_SOLTU, M0ZM54_SOLTU, M0ZMY9_SOLTU, M0ZY50_SOLTU, M0ZY65_SOLTU, M0ZZA4_SOLTU, M1A550_SOLTU, M1A6D6_SOLTU, M1A6Q2_SOLTU, M1AAH1_SOLTU, EIF6, M1AJ95_SOLTU, M1AT20_SOLTU, M1AYM4_SOLTU, M1B2D2_SOLTU, M1B2E6_SOLTU, M1BFZ5_SOLTU, M1BFZ6_SOLTU, M1BI66_SOLTU, M1BMW6_SOLTU, M1BSC2_SOLTU, M1BYC5_SOLTU, M1C1W8_SOLTU, EIF6-2, M1C6X4_SOLTU, M1CBT7_SOLTU, M1CDD6_SOLTU, M1CPK3_SOLTU, M1CQ87_SOLTU, M1CU86_SOLTU, M1CX39_SOLTU, M1D492_SOLTU, M1D539_SOLTU, M1D566_SOLTU, M1D5F1_SOLTU
Mixed, incl. Alternative oxidase, and Serine/threonine phosphatases, family 2C, catalytic domain: M1A4S2_SOLTU, M1AB70_SOLTU, M1ACG3_SOLTU, M1AXV2_SOLTU, M1B9P1_SOLTU, M1BFT3_SOLTU, M1BLQ8_SOLTU, M1BP69_SOLTU, M1BW43_SOLTU, M1BWD1_SOLTU, M1CZB7_SOLTU, M1DD09_SOLTU
Mixed, incl. Alternative oxidase, and Protein of unknown function DUF3537: M1AXV2_SOLTU, M1B9P1_SOLTU, M1BFT3_SOLTU, M1BW43_SOLTU, M1BWD1_SOLTU
Preribosome, large subunit precursor, and The Brix domain is found in a number of eukaryotic proteins including SSF proteins from yeast and humans, Arabidopsis thaliana Peter Pan-like protein and several hypothetical proteins.: M0ZHV3_SOLTU, M0ZI42_SOLTU, M0ZM54_SOLTU, M0ZMY9_SOLTU, M0ZY50_SOLTU, M0ZY65_SOLTU, M0ZZA4_SOLTU, M1A550_SOLTU, M1A6D6_SOLTU, M1A6Q2_SOLTU, M1AAH1_SOLTU, M1AT20_SOLTU, M1AYM4_SOLTU, M1B2E6_SOLTU, M1BFZ5_SOLTU, M1BFZ6_SOLTU, M1BI66_SOLTU, M1BMW6_SOLTU, M1BSC2_SOLTU, M1C1W8_SOLTU, M1C6X4_SOLTU, M1CBT7_SOLTU, M1CDD6_SOLTU, M1CPK3_SOLTU, M1CQ87_SOLTU, M1CU86_SOLTU, M1CX39_SOLTU, M1D492_SOLTU, M1D539_SOLTU, M1D566_SOLTU, M1D5F1_SOLTU
Peptidyl-threonine dephosphorylation: M0ZVV2_SOLTU, M1ADZ2_SOLTU, M1ART1_SOLTU, M1ATD4_SOLTU, M1ATD7_SOLTU, M1AV07_SOLTU, M1BIU9_SOLTU, M1BJ56_SOLTU, M1BKQ1_SOLTU, M1C237_SOLTU, M1C525_SOLTU, M1CB64_SOLTU, M1CGX1_SOLTU, M1CJD9_SOLTU
Peptidyl-threonine dephosphorylation: M0ZVV2_SOLTU, M1ADZ2_SOLTU, M1ART1_SOLTU, M1AV07_SOLTU, M1C525_SOLTU, M1CGX1_SOLTU
Preribosome, large subunit precursor, and The Brix domain is found in a number of eukaryotic proteins including SSF proteins from yeast and humans, Arabidopsis thaliana Peter Pan-like protein and several hypothetical proteins.: M0ZHV3_SOLTU, M0ZI42_SOLTU, M0ZMY9_SOLTU, M0ZY50_SOLTU, M0ZY65_SOLTU, M0ZZA4_SOLTU, M1A550_SOLTU, M1A6D6_SOLTU, M1A6Q2_SOLTU, M1AAH1_SOLTU, M1AT20_SOLTU, M1AYM4_SOLTU, M1B2E6_SOLTU, M1BFZ5_SOLTU, M1BFZ6_SOLTU, M1BI66_SOLTU, M1BMW6_SOLTU, M1BSC2_SOLTU, M1C1W8_SOLTU, M1C6X4_SOLTU, M1CBT7_SOLTU, M1CQ87_SOLTU, M1CU86_SOLTU, M1D539_SOLTU, M1D566_SOLTU, M1D5F1_SOLTU
Plant hormone signal transduction: SnRK2.4, M0ZPT0_SOLTU, M0ZRP5_SOLTU, M0ZTB1_SOLTU, M0ZTV2_SOLTU, M0ZUR4_SOLTU, M0ZX00_SOLTU, M1A1Y8_SOLTU, M1A841_SOLTU, M1AC88_SOLTU, M1AES5_SOLTU, M1AII6_SOLTU, M1AW17_SOLTU, GAI, M1BDT0_SOLTU, M1BE62_SOLTU, PYL1, SnRK2.7, M1BJ08_SOLTU, M1BKH5_SOLTU, M1BNR8_SOLTU, M1BNR9_SOLTU, M1BNS1_SOLTU, M1BP17_SOLTU, M1BQA8_SOLTU, M1BVH6_SOLTU, M1BYK7_SOLTU, M1BYZ7_SOLTU, M1BZM4_SOLTU, M1C2G4_SOLTU, SnRK2.6, M1C607_SOLTU, SnRK2.5, M1CA79_SOLTU, M1CC67_SOLTU, M1CC70_SOLTU, M1CCA2_SOLTU, M1CEN4_SOLTU, SnRK2.3, M1CH49_SOLTU, SnRK2.2, M1CJA7_SOLTU, M1CLG0_SOLTU, M1CN14_SOLTU, M1CS49_SOLTU, M1CUZ5_SOLTU, M1CV00_SOLTU, M1CVX0_SOLTU, M1CXA5_SOLTU, M1CXS6_SOLTU, M1CZ65_SOLTU, SnRK2.1, M1DJR9_SOLTU, M1DL33_SOLTU, M1DLW0_SOLTU, M1DUB7_SOLTU, Q308B1_SOLTU
Mixed, incl. Two-component response regulator ARR-like, and GH3 family: SnRK2.4, M0ZPT0_SOLTU, M0ZRP5_SOLTU, M0ZTB1_SOLTU, M0ZTV2_SOLTU, M1A1Y8_SOLTU, M1A841_SOLTU, M1AC88_SOLTU, M1AES5_SOLTU, M1AII6_SOLTU, M1AW17_SOLTU, M1BDT0_SOLTU, M1BE62_SOLTU, PYL1, SnRK2.7, M1BJ08_SOLTU, M1BKH5_SOLTU, M1BP17_SOLTU, M1BQA8_SOLTU, M1BYK7_SOLTU, M1BYZ7_SOLTU, M1C2G4_SOLTU, SnRK2.6, M1C607_SOLTU, SnRK2.5, M1CA79_SOLTU, M1CC67_SOLTU, M1CC70_SOLTU, M1CCA2_SOLTU, M1CEN4_SOLTU, SnRK2.3, M1CH49_SOLTU, SnRK2.2, M1CJA7_SOLTU, M1CLG0_SOLTU, M1CN14_SOLTU, M1CUZ5_SOLTU, M1CV00_SOLTU, M1CVX0_SOLTU, M1CXA5_SOLTU, M1CXS6_SOLTU, M1CZ65_SOLTU, SnRK2.1, M1DJR9_SOLTU, M1DL33_SOLTU, M1DLW0_SOLTU, M1DUB7_SOLTU, Q308B1_SOLTU
Mixed, incl. Peptidyl-threonine dephosphorylation, and Polyketide cyclase/dehydrase: SnRK2.4, M0ZPT0_SOLTU, M0ZRP5_SOLTU, M1A1Y8_SOLTU, M1AC88_SOLTU, M1AES5_SOLTU, M1AII6_SOLTU, M1AW17_SOLTU, M1BE62_SOLTU, PYL1, SnRK2.7, M1BJ08_SOLTU, M1BQA8_SOLTU, SnRK2.6, M1C607_SOLTU, SnRK2.5, M1CEN4_SOLTU, SnRK2.3, SnRK2.2, M1CJA7_SOLTU, M1CLG0_SOLTU, M1CUZ5_SOLTU, M1CV00_SOLTU, M1CVX0_SOLTU, M1CXS6_SOLTU, M1CZ65_SOLTU, SnRK2.1, M1DJR9_SOLTU, M1DL33_SOLTU, M1DLW0_SOLTU, M1DUB7_SOLTU, Q308B1_SOLTU
Polyketide cyclase/dehydrase, and PPM-type phosphatase, divalent cation binding: M0ZPT0_SOLTU, M0ZRP5_SOLTU, M1A1Y8_SOLTU, M1AES5_SOLTU, M1AII6_SOLTU, M1AW17_SOLTU, PYL1, M1BJ08_SOLTU, M1BQA8_SOLTU, SnRK2.5, SnRK2.3, M1CUZ5_SOLTU, M1CV00_SOLTU, M1CXS6_SOLTU, M1CZ65_SOLTU, M1DLW0_SOLTU, Q308B1_SOLTU
Polyketide cyclase/dehydrase, and Peptidyl-threonine dephosphorylation: M0ZPT0_SOLTU, M0ZRP5_SOLTU, M1AES5_SOLTU, PYL1, M1BJ08_SOLTU, SnRK2.5, SnRK2.3, M1CUZ5_SOLTU, M1CV00_SOLTU, M1CXS6_SOLTU, M1CZ65_SOLTU
Mixed, incl. Protein phosphatase 2C, and Polyketide cyclase / dehydrase and lipid transport: M1AES5_SOLTU, PYL1, SnRK2.5, SnRK2.3, M1CUZ5_SOLTU
Preribosome, large subunit precursor, and The Brix domain is found in a number of eukaryotic proteins including SSF proteins from yeast and humans, Arabidopsis thaliana Peter Pan-like protein and several hypothetical proteins.: M0ZMY9_SOLTU, M1A550_SOLTU, M1A6D6_SOLTU, M1AAH1_SOLTU, M1BI66_SOLTU, M1BMW6_SOLTU, M1BSC2_SOLTU, M1C1W8_SOLTU, M1C6X4_SOLTU, M1CBT7_SOLTU, M1CQ87_SOLTU, M1D566_SOLTU, M1D5F1_SOLTU
Mixed, incl. Two-component regulatory system, and Peptidyl-threonine dephosphorylation: SnRK2.4, M1AC88_SOLTU, M1BE62_SOLTU, SnRK2.7, M1C607_SOLTU, M1CEN4_SOLTU, SnRK2.2, M1CJA7_SOLTU, M1CLG0_SOLTU, SnRK2.1, M1DL33_SOLTU, M1DUB7_SOLTU
Mixed, incl. Protein phosphatase 2C, and Response regulator B-type, plant: M1AC88_SOLTU, M1C607_SOLTU, SnRK2.2, M1CJA7_SOLTU, SnRK2.1, M1DUB7_SOLTU
Two-component regulatory system, and Peptidyl-threonine dephosphorylation: SnRK2.4, M1BE62_SOLTU, SnRK2.7, M1CEN4_SOLTU, M1CLG0_SOLTU, M1DL33_SOLTU
PeBoW complex, and Eukaryotic rRNA processing: M1A550_SOLTU, M1A6D6_SOLTU, M1BI66_SOLTU, M1CBT7_SOLTU, M1D566_SOLTU
Phosphorelay response regulator activity, and GH3 family: M1A841_SOLTU, M1BDT0_SOLTU, M1BKH5_SOLTU, M1BP17_SOLTU, M1BYK7_SOLTU, M1C2G4_SOLTU, M1CA79_SOLTU, M1CC67_SOLTU, M1CC70_SOLTU, M1CH49_SOLTU, M1CN14_SOLTU, M1CXA5_SOLTU
Phosphorelay response regulator activity, and GH3 family: M1A841_SOLTU, M1BDT0_SOLTU, M1BKH5_SOLTU, M1BYK7_SOLTU, M1CH49_SOLTU, M1CN14_SOLTU
Gibberellin binding, and Negative regulation of gibberellic acid mediated signaling pathway: M0ZUR4_SOLTU, M0ZX00_SOLTU, GAI, M1BNS1_SOLTU, M1BZM4_SOLTU
Mixed, incl. Ferric-chelate reductase (NADH) activity, and NRAMP family: M1AKC3_SOLTU, M1AMX2_SOLTU, M1AMY7_SOLTU, M1BJE3_SOLTU, M1BJV5_SOLTU, M1BXZ3_SOLTU, M1C4X1_SOLTU, M1CC35_SOLTU, M1CTJ6_SOLTU, M1D1P5_SOLTU, CPI1_SOLTU, PAT04_SOLTU, GPT
NRAMP family, and Ferric-chelate reductase (NADH) activity: M1BJE3_SOLTU, M1BJV5_SOLTU, M1BXZ3_SOLTU, M1C4X1_SOLTU, M1CC35_SOLTU, M1CTJ6_SOLTU
Mixed, incl. Dendrite, and Triose phosphate transport: M1AMX2_SOLTU, M1AMY7_SOLTU, CPI1_SOLTU, PAT04_SOLTU, GPT
Mixed, incl. Polyketide cyclase/dehydrase, and Thioredoxin-like fold: M1ACK4_SOLTU, M1ALM9_SOLTU, M1B891_SOLTU, M1BAW2_SOLTU, M1BKR1_SOLTU, M1BS36_SOLTU, M1BUF0_SOLTU, M1C7N0_SOLTU, M1CB88_SOLTU, M1CUL1_SOLTU, M1CWG4_SOLTU, M1D250_SOLTU, M1D253_SOLTU, M1D6F6_SOLTU, M1DP23_SOLTU, PAT15_SOLTU, PAT01_SOLTU
Mixed, incl. Polyketide cyclase/dehydrase, and Root meristem growth: M1B891_SOLTU, M1BAW2_SOLTU, M1BKR1_SOLTU, M1BS36_SOLTU, M1BUF0_SOLTU, M1C7N0_SOLTU, M1CB88_SOLTU, M1CUL1_SOLTU, M1CWG4_SOLTU, M1D6F6_SOLTU, M1DP23_SOLTU
Polyketide cyclase/dehydrase, and Root meristem growth: M1BAW2_SOLTU, M1BKR1_SOLTU, M1C7N0_SOLTU, M1CUL1_SOLTU, M1CWG4_SOLTU, M1D6F6_SOLTU
Mixed, incl. Movement in host, and Polyketide cyclase/dehydrase: M1B891_SOLTU, M1BS36_SOLTU, M1BUF0_SOLTU, M1CB88_SOLTU, M1DP23_SOLTU
Mixed, incl. Eukaryotic rRNA processing, and PUA domain superfamily: M1BMW6_SOLTU, M1C1W8_SOLTU, M1C6X4_SOLTU, M1CQ87_SOLTU, M1D5F1_SOLTU
Mixed, incl. Thioredoxin-like fold, and Thioredoxin-disulfide reductase activity: M1ACK4_SOLTU, M1ALM9_SOLTU, M1D250_SOLTU, M1D253_SOLTU, PAT15_SOLTU, PAT01_SOLTU
Mixed, incl. Regulation of chlorophyll biosynthetic process, and PPM-type phosphatase, divalent cation binding: M1A9A7_SOLTU, M1AV43_SOLTU, M1AY00_SOLTU, M1B326_SOLTU, M1B8J0_SOLTU, M1BGI9_SOLTU, StP2C, M1CKK6_SOLTU, M1CLA8_SOLTU, M1CNL4_SOLTU, M1CXP5_SOLTU, M1DXX9_SOLTU
Mixed, incl. FKBP-type peptidyl-prolyl cis-trans isomerase, and Xylem development: M1A9A7_SOLTU, M1AV43_SOLTU, M1B326_SOLTU, M1B8J0_SOLTU, M1CKK6_SOLTU, M1CXP5_SOLTU
Mostly uncharacterized, incl. ABC1 atypical kinase-like domain, and Regulation of protein targeting: M0ZLV6_SOLTU, M0ZU66_SOLTU, M1ADH3_SOLTU, M1ADN6_SOLTU, M1ARK2_SOLTU, M1ASM1_SOLTU, M1B449_SOLTU, M1B450_SOLTU, M1BPX1_SOLTU, M1C2Y5_SOLTU, M1C3R6_SOLTU, M1CIP3_SOLTU, M1CWH1_SOLTU, M1CYK6_SOLTU, M1D0C3_SOLTU, M1D368_SOLTU, M1D3Y9_SOLTU, M1D7B4_SOLTU
Mixed, incl. ABC1 atypical kinase-like domain, and Regulation of protein targeting: M0ZU66_SOLTU, M1ADN6_SOLTU, M1ASM1_SOLTU, M1BPX1_SOLTU, M1C2Y5_SOLTU, M1C3R6_SOLTU, M1CIP3_SOLTU, M1CWH1_SOLTU, M1CYK6_SOLTU, M1D0C3_SOLTU, M1D7B4_SOLTU
Mixed, incl. Regulation of protein targeting, and ABC1 atypical kinase-like domain: M1BPX1_SOLTU, M1C2Y5_SOLTU, M1C3R6_SOLTU, M1CIP3_SOLTU, M1D0C3_SOLTU
Mixed, incl. NAF/FISL domain, and Peptidyl-threonine dephosphorylation: M1ADH3_SOLTU, M1ARK2_SOLTU, M1B449_SOLTU, M1D368_SOLTU, M1D3Y9_SOLTU
Serine/Threonine protein kinases, catalytic domain, and Diacylglycerol acyltransferase: M0ZLW9_SOLTU, M0ZS30_SOLTU, M1A9H6_SOLTU, M1AAF8_SOLTU, M1AGN2_SOLTU, M1AKP8_SOLTU, M1AKW4_SOLTU, M1B485_SOLTU, M1BGH8_SOLTU, M1BGL2_SOLTU, M1BM60_SOLTU, M1BQX8_SOLTU, M1C087_SOLTU, M1C1W7_SOLTU, M1C788_SOLTU, M1CCM6_SOLTU, M1CIS4_SOLTU, M1CQ81_SOLTU, M1DZR3_SOLTU, Q41493_SOLTU
